Protein biosynthesis > ribosome biogenesis > large ribosomal subunit (LSU) > LSU processome > pre-60S ribosomal subunit nuclear assembly > assembly factor (SSF1)
Anthoceros agrestis, MapMan bin assignment (PLAZA 5.0)

Identifier: 17.1.2.2.1.1
Parent bin: Protein biosynthesis > ribosome biogenesis > large ribosomal subunit (LSU) > LSU processome > pre-60S ribosomal subunit nuclear assembly

Genes assigned to this bin (1):
- AagrBONN_evm.TU.Sc2ySwM_362.2675
